MapMan bin: Protein homeostasis > protein quality control > Hsp90 chaperone system > Hsp90-co-chaperone (P23)
Species: Tripterygium wilfordii
Database: MapMan bin assignment (PLAZA 5.0)
Identifier: 19.1.6.2
Parent bin: Protein homeostasis > protein quality control > Hsp90 chaperone system

Genes assigned to this bin (6):
TWI14G0156 TWI23G0317 TWI32G1083 TWI59G0031 TWI60G0189 TWI60G1289
